# Lipid metabolism > lipid degradation > fatty acid degradation

Organism: Triticum dicoccoides
Source: MapMan bin assignment (PLAZA 5.0)

Lipid metabolism > lipid degradation > fatty acid degradation > peroxisomal long-chain acyl-CoA synthetase (LACS6/7) (4):
LOC119300811, TRIDC4AG029620, TRIDC4BG020770, TRIDC5BG023340

Lipid metabolism > lipid degradation > fatty acid degradation > core beta-oxidation (22):
- LOC119266989 (peroxisomal fatty acid beta-oxidation multifunctional protein-like)
- LOC119268077 (3-ketoacyl-CoA thiolase 2, peroxisomal-like)
- LOC119276751 (glyoxysomal fatty acid beta-oxidation multifunctional protein MFP-a-like)
- LOC119318539 (3-ketoacyl-CoA thiolase 2, peroxisomal-like)
- LOC119324652 (3-ketoacyl-CoA thiolase 2, peroxisomal-like)
- LOC119326624 (glyoxysomal fatty acid beta-oxidation multifunctional protein MFP-a-like)
- LOC119327498 (acyl-coenzyme A oxidase 4, peroxisomal-like)
- LOC119328871 (acyl-coenzyme A oxidase 2, peroxisomal-like)
- LOC119332370 (3-ketoacyl-CoA thiolase 2, peroxisomal-like)
- LOC119336384 (acyl-coenzyme A oxidase 2, peroxisomal-like)
- LOC119340544 (glyoxysomal fatty acid beta-oxidation multifunctional protein MFP-a-like)
- TRIDC1AG014810
- TRIDC1AG016840
- TRIDC3AG010490
- TRIDC3BG012830
- TRIDC3BG014260
- TRIDC6AG016850
- TRIDC6BG022360
- TRIDC7AG017070
- TRIDC7AG046560
- TRIDC7BG020080
- TRIDC7BG041140

Lipid metabolism > lipid degradation > fatty acid degradation > alternative beta-oxidation (4):
- TRIDC2AG013090
- TRIDC2BG016100
- TRIDC5AG050060
- TRIDC5BG053750

Lipid metabolism > lipid degradation > fatty acid degradation > alpha-oxidation (3):
- TRIDC4AG012300
- TRIDC6BG005540
- LOC119326475 (alpha-dioxygenase 1-like)

Lipid metabolism > lipid degradation > fatty acid degradation > auxiliary degradation activities (13):
TRIDC3BG021880, TRIDC2BG062900, LOC119287864, TRIDC2AG060830, TRIDC3AG005390, TRIDC2AG059590, LOC119349126, TRIDC2AG059620, LOC119280570, TRIDC3BG021900, TRIDC3AG017710, TRIDC3AG017700, TRIDC2BG064330

Lipid metabolism > lipid degradation > fatty acid degradation > glyoxylate cycle (19):
- LOC119291945 (putative aconitate hydratase, cytoplasmic)
- LOC119298802 (malate dehydrogenase, glyoxysomal)
- TRIDC3BG029310
- TRIDC5AG059800
- TRIDC2AG050040
- LOC119312018 (citrate synthase 3, peroxisomal-like)
- TRIDC2AG029160
- TRIDC7AG028230
- LOC119340709 (aconitate hydratase, cytoplasmic-like)
- LOC119267948 (putative aconitate hydratase, cytoplasmic)
- TRIDC5BG002100
- LOC119367662 (isocitrate lyase-like)
- LOC119318579 (putative aconitate hydratase, cytoplasmic)
- TRIDC4BG032490
- TRIDC5AG071920
- LOC119367969 (malate synthase-like)
- LOC119324861 (putative aconitate hydratase, cytoplasmic)
- LOC119311978 (malate dehydrogenase, glyoxysomal-like)
- TRIDC5BG063360

Identifier: 5.7.3
Parent bin: Lipid metabolism > lipid degradation
Child terms with annotated genes: Lipid metabolism > lipid degradation > fatty acid degradation > peroxisomal long-chain acyl-CoA synthetase (LACS6/7) (4); Lipid metabolism > lipid degradation > fatty acid degradation > core beta-oxidation (22); Lipid metabolism > lipid degradation > fatty acid degradation > alternative beta-oxidation (4); Lipid metabolism > lipid degradation > fatty acid degradation > alpha-oxidation (3); Lipid metabolism > lipid degradation > fatty acid degradation > auxiliary degradation activities (13); Lipid metabolism > lipid degradation > fatty acid degradation > glyoxylate cycle (19)
